# Polyketide sugar unit biosynthesis - Paraburkholderia megapolitana
KEGG pathway pmeg00523
Organism: Paraburkholderia megapolitana (Prokaryotes > Bacteria > Betaproteobacteria > Paraburkholderia)
Derived from the reference map by orthology, which does not show that the pathway is active here.
Class: Metabolism > Metabolism of terpenoids and polyketides

dTDP-L-Rha biosynthesis, Glc-1P => dTDP-L-Rha (module M00793, partly present):
1. D-Glucose 1-phosphate => dTDP-glucose. dTTP + D-Glucose 1-phosphate <=> Diphosphate + dTDP-glucose (R02328, EC 2.7.7.24). Catalysed by glucose-1-phosphate thymidylyltransferase: rfbA (FNZ07_18125).
2. dTDP-glucose => dTDP-4-oxo-6-deoxy-D-glucose. dTDP-glucose <=> dTDP-4-oxo-6-deoxy-D-glucose + H2O (R06513, EC 4.2.1.46). Catalysed by dTDP-glucose 4,6-dehydratase: rfbB (FNZ07_18120).
3. dTDP-4-oxo-6-deoxy-D-glucose <=> dTDP-4-dehydro-beta-L-rhamnose (R06514, EC 5.1.3.13). Catalysed by dTDP-4-dehydrorhamnose 3,5-epimerase: rfbC (FNZ07_18130).
4. dTDP-4-dehydro-beta-L-rhamnose => dTDP-L-rhamnose. Reaction R02777. No gene is listed for this step.

Compounds on the reference map, across all species:
D-Glucose 1-phosphate; dTDP-4-dehydro-beta-L-rhamnose; dTDP-glucose; dTDP-6-deoxy-beta-L-talose; dTDP-L-rhamnose; dTDP-4-amino-4,6-dideoxy-D-glucose; dTDP-D-glucuronate; dTDP-3,4-dioxo-2,6-dideoxy-D-glucose; dTDP-D-fucose; dTDP-4-dimethylamino-4,6-dideoxy-5-C-methyl-D-allose; dTDP-4-oxo-5-C-methyl-L-rhamnose; dTDP-4-amino-4,6-dideoxy-5-C-methyl-D-allose; dTDP-4-oxo-6-deoxy-D-glucose; dTDP-3-oxo-6-deoxy-D-glucose; dTDP-3-oxo-4,6-dideoxy-D-glucose; dTDP-3-amino-3,4,6-trideoxy-D-glucose; dTDP-D-desosamine; dTDP-6-deoxy-D-allose; dTDP-3-methyl-4-oxo-2,6-dideoxy-L-allose; dTDP-L-mycarose; Maltol; dTDP-L-megosamine; dTDP-L-olivose; dTDP-L-oleandrose; dTDP-4-oxo-2,6-dideoxy-D-glucose; dTDP-3-amino-3,6-dideoxy-D-glucose; dTDP-4-oxo-6-deoxy-D-allose; dTDP-4-oxo-2,6-dideoxy-L-mannose; dTDP-4-oxo-2,6-dideoxy-D-allose; dTDP-D-mycaminose; dTDP-3-amino-2,3,6-trideoxy-4-keto-D-glucose; dTDP-5-dimethyl-L-lyxose; dTDP-3-oxo-2,6-dideoxy-D-glucose; dTDP-2,6-dideoxy-D-kanosamine; dTDP-D-angolosamine; dTDP-4-oxo-2,3,6-trideoxy-D-glucose; dTDP-4-amino-2,3,4,6-tetradeoxy-D-glucose; dTDP-D-forosamine; dTDP-3-methyl-4-oxo-2,6-dideoxy-D-glucose; dTDP-3-amino-3,6-dideoxy-alpha-D-galactopyranose; dTDP-3-dimethylamino-3,6-dideoxy-alpha-D-galactopyranose; dTDP-3-dehydro-6-deoxy-alpha-D-galactopyranose; dTDP-3-acetamido-3,6-dideoxy-alpha-D-galactopyranose; dTDP-alpha-D-fucofuranose; dTDP-3-O-methyl-4-oxo-2,6-dideoxy-L-mannose; dTDP-3-N,N-dimethylamino-2,3,6-trideoxy-4-keto-D-glucose; dTDP-3-N,N-dimethylamino-4-oxo-2,3,6-trideoxy-L-allose; dTDP-4-hydroxyamino-4,6-dideoxy-alpha-D-glucose; dTDP-4-deoxy-4-thio-alpha-D-digitoxose; dTDP-3-O-methyl-beta-L-rhamnose; dTDP-4-oxo-alpha-D-xylose; dTDP-4-oxo-2-deoxy-alpha-D-pentos-2-ene; dTDP-4-oxo-2-deoxy-beta-L-xylose; dTDP-4-amino-2,4-dideoxy-beta-L-xylose; dTDP-4-methylamino-2,4-dideoxy-beta-L-xylose; dTDP-4-ethylamino-3-O-methyl-2,4-dideoxy-L-threo-pentopyranose; dTDP-3-methyl-4-oxo-alpha-D-ribopyranose; dTDP-madurosamine

Related pathways:
* Novobiocin biosynthesis; Amino sugar and nucleotide sugar metabolism; Streptomycin biosynthesis; Biosynthesis of enediyne antibiotics
